A KEGG organism pathway
Organism: Kordia sp. SMS9 (Prokaryotes > Bacteria > Bacteroidota > Kordia)
The steps and any description are KEGG's general ones. This genome's genes are matched to them by orthology.

## Reaction sequence 1 (genes listed for only part of it)
(1) Acetyl-CoA => Pyruvate. Reaction R01196 or R10866. No gene is listed for this step.
(2) Pyruvate => Phosphoenolpyruvate. ATP + Pyruvate + H2O <=> AMP + Phosphoenolpyruvate + Orthophosphate (R00199, EC 2.7.9.2). Catalysed by pyruvate, water dikinase: KORDIASMS9_01276.
(3) Phosphoenolpyruvate => Oxaloacetate. Orthophosphate + Oxaloacetate <=> H2O + Phosphoenolpyruvate + CO2 (R00345, EC 4.1.1.31). Catalysed by phosphoenolpyruvate carboxylase: ppc (KORDIASMS9_03451).
(4) Oxaloacetate => (S)-Malate. (S)-Malate + NAD+ <=> Oxaloacetate + NADH + H+ (R00342, EC 1.1.1.37). Catalysed by malate dehydrogenase: mdh (KORDIASMS9_04583).
(5) (S)-Malate <=> Fumarate. (S)-Malate <=> Fumarate + H2O (R01082, EC 4.2.1.2). Catalysed by fumarate hydratase, class II: fumC (KORDIASMS9_02799).
(6) Fumarate <=> Succinate. Quinone + Succinate <=> Hydroquinone + Fumarate (R02164, EC 1.3.5.1). Catalysed by succinate dehydrogenase flavoprotein subunit: frdA (KORDIASMS9_01557); succinate dehydrogenase iron-sulfur subunit: frdB (KORDIASMS9_01558); succinate dehydrogenase cytochrome b subunit: KORDIASMS9_01556.
(7) Succinate => Succinyl-CoA. ATP + Succinate + CoA <=> ADP + Orthophosphate + Succinyl-CoA (R00405, EC 6.2.1.5). Catalysed by succinyl-CoA synthetase alpha subunit: sucD (KORDIASMS9_03473); succinyl-CoA synthetase beta subunit: sucC (KORDIASMS9_02512).
(8) Succinyl-CoA => 2-Oxoglutarate. Reaction R01197. No gene is listed for this step.
(9) 2-Oxoglutarate => Isocitrate. Isocitrate + NADP+ <=> 2-Oxoglutarate + CO2 + NADPH + H+ (R00267, EC 1.1.1.42). Catalysed by isocitrate dehydrogenase: icd2 (KORDIASMS9_03154), icd (KORDIASMS9_00006).
(10) Isocitrate => cis-Aconitate. Isocitrate <=> cis-Aconitate + H2O (R01900, EC 4.2.1.3). Catalysed by aconitate hydratase A / 2-methylisocitrate dehydratase: acn (KORDIASMS9_03811).
(11) cis-Aconitate => Citrate. Citrate <=> cis-Aconitate + H2O (R01325, EC 4.2.1.3). Catalysed by aconitate hydratase A / 2-methylisocitrate dehydratase: acn.
(12) Citrate => (3S)-Citryl-CoA. Reaction R01322. No gene is listed for this step.
(13) (3S)-Citryl-CoA => Oxaloacetate + Acetyl-CoA. Reaction R00354. No gene is listed for this step.

## Further reactions
  Acetyl-CoA => Malonyl-CoA. ATP + Acetyl-CoA + HCO3- <=> ADP + Orthophosphate + Malonyl-CoA (R00742, EC 6.4.1.2). Catalysed by acetyl-CoA carboxylase, biotin carboxylase subunit: accC (KORDIASMS9_01066); acetyl-CoA carboxylase carboxyl transferase subunit alpha: accA (KORDIASMS9_03123); acetyl-CoA carboxylase carboxyl transferase subunit beta: accD (KORDIASMS9_02128); acetyl-CoA carboxylase biotin carboxyl carrier protein: accB (KORDIASMS9_01067).
  (S)-Methylmalonyl-CoA => (R)-Methylmalonyl-CoA. (R)-Methylmalonyl-CoA <=> (S)-Methylmalonyl-CoA (R02765, EC 5.1.99.1). Catalysed by methylmalonyl-CoA/ethylmalonyl-CoA epimerase: KORDIASMS9_01091.
  (R)-Methylmalonyl-CoA <=> Succinyl-CoA (R00833, EC 5.4.99.2). Catalysed by methylmalonyl-CoA mutase: mutA (KORDIASMS9_02633), mutB (KORDIASMS9_02635).
  Acetoacetyl-CoA => Acetyl-CoA. 2 Acetyl-CoA <=> CoA + Acetoacetyl-CoA (R00238, EC 2.3.1.9). Catalysed by acetyl-CoA C-acetyltransferase: phbA (KORDIASMS9_04244).
  10-Formyltetrahydrofolate => 5,10-Methenyltetrahydrofolate. 5,10-Methenyltetrahydrofolate + H2O <=> 10-Formyltetrahydrofolate + H+ (R01655, EC 3.5.4.9). Catalysed by methylenetetrahydrofolate dehydrogenase (NADP+) / methenyltetrahydrofolate cyclohydrolase: folD (KORDIASMS9_00016).
  5,10-Methenyltetrahydrofolate => 5,10-Methylenetetrahydrofolate. 5,10-Methylenetetrahydrofolate + NADP+ <=> 5,10-Methenyltetrahydrofolate + NADPH (R01220, EC 1.5.1.5). Catalysed by methylenetetrahydrofolate dehydrogenase (NADP+) / methenyltetrahydrofolate cyclohydrolase: folD.
  5,10-Methylenetetrahydrofolate => 5-Methyltetrahydrofolate. 5-Methyltetrahydrofolate + NAD+ <=> 5,10-Methylenetetrahydrofolate + NADH + H+ (R07168, EC 1.5.1.54). Catalysed by methylenetetrahydrofolate reductase (NADH): metF (KORDIASMS9_00260).
  Acetate => Acetyl-CoA. ATP + Acetate + CoA <=> AMP + Diphosphate + Acetyl-CoA (R00235, EC 6.2.1.1). Catalysed by acetyl-CoA synthetase: acsA (KORDIASMS9_02074).

Name of this pathway: Carbon fixation pathways in prokaryotes - Kordia sp. SMS9
KEGG pathway kos00720
Class: Metabolism > Energy metabolism
